Organism: Arabidopsis thaliana
Source: PlantRegMap

Targets with a motif in open or footprinted chromatin (348):
LPA1, emb2737, AT3G19780, ftsh7, AT5G19860, NUA, AT3G03580, RAD54, AT3G08960, AT1G69900, AT5G56365, AT2G47740, FEI1, CLE40, AT4G28480, MRL1, DGK2, RPS5A, AT3G04600, AT1G75200, AT2G23390, LCL1, NET4B, RLP22, AT3G09430,
CYP71B2, AT4G12230, AT3G61320, AT5G53800, AT1G48953, FBH3, AT4G05091, AT4G25710, AT3G27090, FLS5, AT1G32140, UBC32, AT4G36750, AT5G38990, AT5G03450, AT1G02960, U2AF35B, AT2G39300, AT3G11470, AT5G58570, SDIR1, AT3G04820, OFP17, EIF3G1, GT18,
AT4G29790, AT4G29000, AT1G60160, AT5G58160, AT2G39260, AT1G29240, AT4G23840, AT5G53850, AT5G44570, BKI1, ALIS5, AT5G19120, OVA4, AT2G15695, AT1G34360, AT1G61260, AT4G20840, AT5G58575, PRMT3, AT2G02400, ZW9, AT5G03460, ATERDJ3A, AT2G24990, AT3G50910,
EMB2654, MC1, AT3G13420, AT1G74330, AT2G31370, AT5G03452, AT2G36630, EIF3G2, AT3G26990, AT3G62590, AT1G20880, GSTF9, AT5G57080, GIF3, AT4G28025, AT4G14490, TTL4, AT1G12960, KTF1, AT2G25830, U3D, AT1G06840, AT1G17520, AT3G01190, AT5G49200,
AT2G36632, AT1G10280, AT3G60480, ARF1A1C, AT2G39270, PP2CG1, AT2G40081, SDR4, EMB2762, TIM23-1, AT3G22980, AT2G38820, NUDT4, AT3G15430, TPPG, EIF4B2, CDC25, AT5G02970, AGL102, AT1G31410, EDL3, AT3G16510, MOS2, AT3G09410, AT4G01330,
ALDH5F1, AT3G51230, CAD1, MPK17, AT5G10946, CYCB2;3, AT1G66820, AT4G22592, AT4G14500, AT3G09570, AT5G18800, EXO70H4, BPS1, AT5G08230, AT3G25660, AT3G50230, AT3G02190, MC9, PUB13, AT3G13410, AT5G49210, RPL24, AT4G39670, AT1G02740, TED7,
AT4G32250, AT1G18440, CRK3, AT3G63230, REV3, EMB2758, AT2G02570, AT4G19900, AT2G43210, AT3G15420, APK2A, AT3G62620, AT1G30350, AT2G37510, RIN1, AT4G23950, AT1G67920, ALA3, AGP15, TUA5, AT1G78230, AT1G30680, AT3G63220, VP2, AT1G13990,
AT2G44735, AT2G23348, AT4G28330, AT2G36780, CDL1, NTMC2T6.1, AT5G17233, AT3G20710, AT5G51260, RAD23C, AT2G34970, IMPA-9, AT2G44730, AT3G12502, AT1G79290, AT2G44040, SAR3, AT2G21510, AT1G20430, AT3G01810, AT3G01311, AT1G05210, STR16, BRCC36A, AT1G26900,
AT1G77480, AT5G14850, AT3G20720, AT1G05370, APPR6, ATGRIP, AT3G50764, BPS2, AT2G37200, ANNAT1, AT4G23470, ICK5, COS1, AT2G45720, AT2G21290, AT5G07950, AT2G22100, AT2G36030, TRB2, MIPS1, XLG3, AT4G17700, KEG, ARO4, AT4G25800,
KRP6, AT3G04830, AT4G09690, AT3G61829, AT4G13180, ELF4, AT1G24095, A/N-InvD, AT5G12010, AT5G24650, AT5G06360, AT3G45620, AT2G40205, PAL1, LOL2, APC7, AT2G42780, AT4G08310, AT5G67430, NF-YB2, AT4G23460, PSL4, AT4G14805, UBP24, AT5G04980,
LFR, AT1G77370, AT3G27770, PRA1.A3, LYM3, AT4G11350, BPM2, AT2G40270, AT5G17650, AT1G18070, AT2G22120, AT5G01732, AT4G30900, Hop1, CINV1, EXO70D3, AT1G72125, AT3G02200, LPA66, CKS2, AT2G03380, AT1G05205, TPR3, GLX2-4, AT1G01810,
AT3G17670, AT5G18790, TKL, SEC, RLP20, AT5G11650, AT3G62200, AT2G33400, MEE50, RPL10B, AT4G13720, CYP86C2, PTAC3, RRF, AT2G15980, AT4G28020, GRP2B, AT4G17483, WRKY75, AT1G48980, AT1G62301, AT5G56260, PHR1, PFI, AT3G12260,
AT3G03210, AT5G09310, AT1G48740, AT5G11840, AT5G02960, AT3G22290, ACI1, NET3C, AT5G67200, RAE1, SULA, AT5G61970, AT4G25719, AT1G28760, UBQ7, ERL2, BTI3, AT5G55040, EXO70D2, AT1G80960, CAT5, AT4G27870, AT4G34840, AT5G59460, AT1G18430,
RPSAb, AT1G21200, AT5G01070, AT2G27680, AT1G10050, AT3G11415, bZIP68, AT1G10040, AT4G23882, HCEF1, MAML-4, AT1G22651, ARF18, PPR40, AT4G31810, CRK36, AT5G07960, HEME2, WNK2, AT3G18815, NVL, AT1G53110, AT5G45740

Regulon: NAC094 targets
Transcription factor gene: AT5G39820
